AGORA2 Enhydrobacter aerosaccus ATCC 27094: Pyruvate metabolism
Organism: Enhydrobacter aerosaccus ATCC 27094
16 reactions and 37 genes.

- Aminoacetaldehyde + H2O + NAD+ <=> Glycine + 2 H+ + NADH in the cytosol. aldehyde dehydrogenase (aminoacetaldehyde, nad[c]) (EC 1.2.1.3), encoded by Enhydrobacter_aerosaccus_ATCC_27094__.RAST.CDS.5205 or Enhydrobacter_aerosaccus_ATCC_27094__.RAST.CDS.2210 or Enhydrobacter_aerosaccus_ATCC_27094__.RAST.CDS.5208 or Enhydrobacter_aerosaccus_ATCC_27094__.RAST.CDS.4615. MetaNetX MNXR27865.
- CO2 + NADH + Succinyl-CoA => 2-Oxoglutarate + CoA + NAD+ in the cytosol. 2-Oxogluterate synthase (EC 1.2.4.2, 1.8.1.4, 2.3.1.61), encoded by Enhydrobacter_aerosaccus_ATCC_27094__.RAST.CDS.2421 or Enhydrobacter_aerosaccus_ATCC_27094__.RAST.CDS.2419 or Enhydrobacter_aerosaccus_ATCC_27094__.RAST.CDS.2420. MetaNetX MNXR595.
- D-Glyceraldehyde + H+ + NADH <=> Glycerol + NAD+ in the cytosol. alcohol dehydrogenase (glycerol) (EC 1.1.1.1), encoded by Enhydrobacter_aerosaccus_ATCC_27094__.RAST.CDS.1603 or Enhydrobacter_aerosaccus_ATCC_27094__.RAST.CDS.3531 or Enhydrobacter_aerosaccus_ATCC_27094__.RAST.CDS.4498 or Enhydrobacter_aerosaccus_ATCC_27094__.RAST.CDS.1140 or Enhydrobacter_aerosaccus_ATCC_27094__.RAST.CDS.6327 or Enhydrobacter_aerosaccus_ATCC_27094__.RAST.CDS.3430 or Enhydrobacter_aerosaccus_ATCC_27094__.RAST.CDS.6639 or Enhydrobacter_aerosaccus_ATCC_27094__.RAST.CDS.3540 or Enhydrobacter_aerosaccus_ATCC_27094__.RAST.CDS.1107 or Enhydrobacter_aerosaccus_ATCC_27094__.RAST.CDS.3179 or Enhydrobacter_aerosaccus_ATCC_27094__.RAST.CDS.6163 or Enhydrobacter_aerosaccus_ATCC_27094__.RAST.CDS.5536 or Enhydrobacter_aerosaccus_ATCC_27094__.RAST.CDS.2128. MetaNetX MNXR68334.
- 2 Ferricytochrome c + L-lactate => 2 Ferrocytochrome C + 2 H+ + Pyruvate in the cytosol. L-Lactate dehydrogenase, irreversible, encoded by Enhydrobacter_aerosaccus_ATCC_27094__.RAST.CDS.96 or Enhydrobacter_aerosaccus_ATCC_27094__.RAST.CDS.2314.
- H2O + Pyruvate + Ubiquinone-8 => Acetate + CO2 + Ubiquinol-8 in the cytosol. pyruvate oxidase (EC 1.2.2.2), encoded by Enhydrobacter_aerosaccus_ATCC_27094__.RAST.CDS.171. MetaNetX MNXR55841.
- Acetate + ATP <=> Acetyl phosphate + ADP in the cytosol. acetate kinase (EC 2.7.2.1), encoded by Enhydrobacter_aerosaccus_ATCC_27094__.RAST.CDS.1143. MetaNetX MNXR390.
- Acetyl phosphate + H2O => Acetate + H+ + phosphate in the cytosol. acylphosphatase (2) (EC 3.6.1.7), encoded by Enhydrobacter_aerosaccus_ATCC_27094__.RAST.CDS.4131. MetaNetX MNXR461.
- Acetyl-CoA + phosphate <=> Acetyl phosphate + CoA in the cytosol. phosphotransacetylase (EC 2.3.1.8), encoded by Enhydrobacter_aerosaccus_ATCC_27094__.RAST.CDS.735 or Enhydrobacter_aerosaccus_ATCC_27094__.RAST.CDS.1144. MetaNetX MNXR4502.
- H+ + Pyruvate => Acetaldehyde + CO2 in the cytosol. pyruvate decarboxylase (EC 4.1.1.1), encoded by Enhydrobacter_aerosaccus_ATCC_27094__.RAST.CDS.1102. MetaNetX MNXR4550.
- Acetaldehyde + CoA + NAD+ <=> Acetyl-CoA + H+ + NADH in the cytosol. acetaldehyde dehydrogenase (acetylating) (EC 1.2.1.10), no gene assigned. MetaNetX MNXR353.
- Acetyl-CoA + Carboxybiotin-carboxyl-carrier protein => Holocarboxylase (biotin covalent bound to Lys residue of apoC) + Malonyl-CoA in the cytosol. Acetyl-CoA:carbon-dioxide ligase (ADP-forming) (EC 6.4.1.2), encoded by Enhydrobacter_aerosaccus_ATCC_27094__.RAST.CDS.793 and Enhydrobacter_aerosaccus_ATCC_27094__.RAST.CDS.5870. MetaNetX MNXR48676.
- L-lactate + Ubiquinone-8 => Pyruvate + Ubiquinol-8 in the cytosol. L-Lactate dehydrogenase (ubiquinone) (EC 1.1.2.3), encoded by Enhydrobacter_aerosaccus_ATCC_27094__.RAST.CDS.96 or Enhydrobacter_aerosaccus_ATCC_27094__.RAST.CDS.2314. MetaNetX MNXR55668.
- L-lactate + Menaquinone 8 => Menaquinol 8 + Pyruvate in the cytosol. L-Lactate dehydrogenase (menaquinone) (EC 1.1.2.3), encoded by Enhydrobacter_aerosaccus_ATCC_27094__.RAST.CDS.96 or Enhydrobacter_aerosaccus_ATCC_27094__.RAST.CDS.2314. MetaNetX MNXR69304.
- L-malate + NADP+ => CO2 + NADPH + Pyruvate in the cytosol. Malic Enzyme (NADP) (EC 1.1.1.40), encoded by Enhydrobacter_aerosaccus_ATCC_27094__.RAST.CDS.4133 or Enhydrobacter_aerosaccus_ATCC_27094__.RAST.CDS.1889. Rhea 18256; KEGG R00216; MetaNetX MNXR101443.
- H2O + (R)-S-lactoylglutathionate(1-) => Reduced glutathione + H+ + D-lactate in the cytosol. Hydroxyacylglutathione Hydrolase (EC 3.1.2.6), encoded by Enhydrobacter_aerosaccus_ATCC_27094__.RAST.CDS.6271 or Enhydrobacter_aerosaccus_ATCC_27094__.RAST.CDS.1003. Rhea 25248; KEGG R01736; MetaNetX MNXR100353.
- Reduced glutathione + methylglyoxal => (R)-S-lactoylglutathionate(1-) in the cytosol. Lactoylglutathione Lyase (EC 4.4.1.5), encoded by Enhydrobacter_aerosaccus_ATCC_27094__.RAST.CDS.4804 or Enhydrobacter_aerosaccus_ATCC_27094__.RAST.CDS.95 or Enhydrobacter_aerosaccus_ATCC_27094__.RAST.CDS.3506. Rhea 19072; KEGG R02530; MetaNetX MNXR100355.

Genes: Enhydrobacter_aerosaccus_ATCC_27094__.RAST.CDS.5205, Enhydrobacter_aerosaccus_ATCC_27094__.RAST.CDS.2210, Enhydrobacter_aerosaccus_ATCC_27094__.RAST.CDS.5208, Enhydrobacter_aerosaccus_ATCC_27094__.RAST.CDS.4615, Enhydrobacter_aerosaccus_ATCC_27094__.RAST.CDS.793, Enhydrobacter_aerosaccus_ATCC_27094__.RAST.CDS.5870, Enhydrobacter_aerosaccus_ATCC_27094__.RAST.CDS.1143, Enhydrobacter_aerosaccus_ATCC_27094__.RAST.CDS.4131, Enhydrobacter_aerosaccus_ATCC_27094__.RAST.CDS.2421, Enhydrobacter_aerosaccus_ATCC_27094__.RAST.CDS.2419, Enhydrobacter_aerosaccus_ATCC_27094__.RAST.CDS.2420, Enhydrobacter_aerosaccus_ATCC_27094__.RAST.CDS.1603, Enhydrobacter_aerosaccus_ATCC_27094__.RAST.CDS.3531, Enhydrobacter_aerosaccus_ATCC_27094__.RAST.CDS.4498, Enhydrobacter_aerosaccus_ATCC_27094__.RAST.CDS.1140, Enhydrobacter_aerosaccus_ATCC_27094__.RAST.CDS.6327, Enhydrobacter_aerosaccus_ATCC_27094__.RAST.CDS.3430, Enhydrobacter_aerosaccus_ATCC_27094__.RAST.CDS.6639, Enhydrobacter_aerosaccus_ATCC_27094__.RAST.CDS.3540, Enhydrobacter_aerosaccus_ATCC_27094__.RAST.CDS.1107, Enhydrobacter_aerosaccus_ATCC_27094__.RAST.CDS.3179, Enhydrobacter_aerosaccus_ATCC_27094__.RAST.CDS.6163, Enhydrobacter_aerosaccus_ATCC_27094__.RAST.CDS.5536, Enhydrobacter_aerosaccus_ATCC_27094__.RAST.CDS.2128, Enhydrobacter_aerosaccus_ATCC_27094__.RAST.CDS.6271, Enhydrobacter_aerosaccus_ATCC_27094__.RAST.CDS.1003, Enhydrobacter_aerosaccus_ATCC_27094__.RAST.CDS.4804, Enhydrobacter_aerosaccus_ATCC_27094__.RAST.CDS.95, Enhydrobacter_aerosaccus_ATCC_27094__.RAST.CDS.3506, Enhydrobacter_aerosaccus_ATCC_27094__.RAST.CDS.96, Enhydrobacter_aerosaccus_ATCC_27094__.RAST.CDS.2314, Enhydrobacter_aerosaccus_ATCC_27094__.RAST.CDS.4133, Enhydrobacter_aerosaccus_ATCC_27094__.RAST.CDS.1889, Enhydrobacter_aerosaccus_ATCC_27094__.RAST.CDS.171, Enhydrobacter_aerosaccus_ATCC_27094__.RAST.CDS.735, Enhydrobacter_aerosaccus_ATCC_27094__.RAST.CDS.1144, Enhydrobacter_aerosaccus_ATCC_27094__.RAST.CDS.1102